One subsystem of AGORA2 Rubeoparvulum massiliense DSM 100479, a genome-scale metabolic model of Rubeoparvulum massiliense DSM 100479, version 2.01: 7 reactions and 5 genes.

- D-Glutamate <=> L-glutamate in the cytosol. glutamate racemase (EC 5.1.1.3), encoded by BN1691_RS01745.
- ATP + L-glutamate + Ammonium => ADP + L-glutamine + H+ + phosphate in the cytosol. Glutamine Synthetase (EC 6.3.1.2), encoded by BN1691_RS11695.
- 2 L-glutamate + NADP+ <=> 2-Oxoglutarate + L-glutamine + H+ + NADPH in the cytosol. L-Glutamate:NADP+ oxidoreductase (transaminating) (EC 1.4.1.13), encoded by BN1691_RS10215.
- L-glutamate + H2O + NADP+ <=> 2-Oxoglutarate + H+ + NADPH + Ammonium in the cytosol. glutamate dehydrogenase (NADP) (EC 1.4.1.4), encoded by BN1691_RS10215.
- L-glutamate + H2O + NAD+ => 2-Oxoglutarate + H+ + NADH + Ammonium in the cytosol. glutamate dehydrogenase (NAD) (EC 1.4.1.4), encoded by BN1691_RS11460.
- 1-Pyrroline-5-carboxylate + 2 H2O + NADP+ <=> L-glutamate + H+ + NADPH in the cytosol. (S)-1-pyrroline-5-carboxylate:NADP+ oxidoreductase, encoded by BN1691_RS03485.
- L-Glutamate 5-semialdehyde + H2O + NAD+ => L-glutamate + 2 H+ + NADH in the cytosol. 1-pyrroline-5-carboxylate dehydrogenase (EC 1.5.1.12), encoded by BN1691_RS03485.

Subsystem: Glutamate metabolism